phaeogem Pleurocladia lacustris: L-glutamate degradation V (via hydroxyglutarate)
Organism: Pleurocladia lacustris
4 reactions and 20 genes.

reaction | equation | compartment | EC | gene rule | PMID
Acetyl-CoA:acetyl-CoA C-acetyltransferase | 2 acetyl-CoA ⇌ acetoacetyl-CoA + CoA | cytosol | - | (P_lacustris_contig1882_5181_1) or (P_lacustris_contig461_10835_1) or (P_lacustris_contig118_1358_1) or (P_lacustris_contig79_14474_1) or (P_lacustris_contig839_14925_1) or (P_lacustris_contig896_15425_1) | -
(S)-3-Hydroxybutanoyl-CoA:NAD+ oxidoreductase | (S)-3-hydroxybutanoyl-CoA + NAD+ ⇌ acetoacetyl-CoA + NADH + H+ | cytosol | - | (P_lacustris_contig499_11291_1) or (P_lacustris_contig115_1154_1) or (P_lacustris_contig461_10835_1) or (P_lacustris_contig1882_5181_1) or (P_lacustris_contig609_12628_1) or (P_lacustris_contig196_5531_1) or (P_lacustris_contig1233_1722_1) or (P_lacustris_contig839_14925_1) or (P_lacustris_contig1100_850_1) or (P_lacustris_contig618_12705_1) or (P_lacustris_contig663_13237_1) | -
L-Glutamate:NAD+ oxidoreductase (deaminating) | H2O + L-glutamate + NAD+ ⇌ 2-oxoglutarate + ammonium + NADH + H+ | cytosol | - | (P_lacustris_contig530_11728_1) or (P_lacustris_contig414_10201_1) or (P_lacustris_contig414_10201_1 and P_lacustris_contig530_11728_1) or (P_lacustris_contig976_16073_1) | -
KETOGLUTREDUCT-RXN | (R)-2-hydroxyglutarate + NAD+ ⇌ 2-oxoglutarate + NADH + H+ | cytosol | - | (P_lacustris_contig336_9069_1) or (P_lacustris_contig1143_1121_1) or (P_lacustris_contig895_15414_1) | -

Genes: P_lacustris_contig1882_5181_1, P_lacustris_contig461_10835_1, P_lacustris_contig118_1358_1, P_lacustris_contig79_14474_1, P_lacustris_contig839_14925_1, P_lacustris_contig896_15425_1, P_lacustris_contig530_11728_1, P_lacustris_contig414_10201_1, P_lacustris_contig976_16073_1, P_lacustris_contig336_9069_1, P_lacustris_contig1143_1121_1, P_lacustris_contig895_15414_1, P_lacustris_contig499_11291_1, P_lacustris_contig115_1154_1, P_lacustris_contig609_12628_1, P_lacustris_contig196_5531_1, P_lacustris_contig1233_1722_1, P_lacustris_contig1100_850_1, P_lacustris_contig618_12705_1, P_lacustris_contig663_13237_1